Phosphatidylinositol phosphate biosynthesis in Nesterenkonia natronophila

Class: Phospholipid metabolism. Proteins placed by automatic annotation (unreviewed entries).

Member. Genes: D3250_10635 (A0A3A4F0Q8)
  a CDP-1,2-diacyl-sn-glycerol + 1D-myo-inositol 3-phosphate = a 1,2-diacyl-sn-glycero-3-phospho-(1D-myo-inositol-3-phosphate) + CMP + H(+) [RHEA:60504]
  1,2-di-(9Z-octadecenoyl)-sn-glycero-3-cytidine-5'-diphosphate + 1D-myo-inositol 3-phosphate = 1,2-di-(9Z-octadecenoyl)-sn-glycero-3-phospho-(1D-myo-inositol-3-phosphate) + CMP + H(+) [RHEA:61216]
